Organism: Chryseobacterium ureilyticum. Proteins placed by automatic annotation (unreviewed entries).

Sub-pathway: 5-aminolevulinate from L-glutamyl-tRNA(Glu)
Step 1 of 2: glutamyl-tRNA reductase (EC 1.2.1.70). Genes: hemA (SAMN05421786_103305, A0A1N7N8Q7)
  (S)-4-amino-5-oxopentanoate + tRNA(Glu) + NADP(+) = L-glutamyl-tRNA(Glu) + NADPH + H(+) [RHEA:12344]
Step 2 of 2: glutamate-1-semialdehyde 2,1-aminomutase (EC 5.4.3.8). Genes: hemL (SAMN05421786_10126, A0A1N7JSM5)
  (S)-4-amino-5-oxopentanoate = 5-aminolevulinate [RHEA:14265]

Sub-pathway: coproporphyrinogen-III from 5-aminolevulinate
Step 1 of 4: porphobilinogen synthase (EC 4.2.1.24). Genes: SAMN05421786_10227 (A0A1N7LVP1)
  2 5-aminolevulinate = porphobilinogen + 2 H2O + H(+) [RHEA:24064]
Step 4 of 4: uroporphyrinogen decarboxylase (EC 4.1.1.37). Genes: hemE (SAMN05421786_103302, A0A1N7N8H1)
  uroporphyrinogen III + 4 H(+) = coproporphyrinogen III + 4 CO2 [RHEA:19865]

Sub-pathway: protoporphyrinogen-IX from coproporphyrinogen-III (AdoMet route)
Step 1 of 1: coproporphyrinogen dehydrogenase (EC 1.3.98.3). Genes: SAMN05421786_104317 (A0A1N7P2G6)
  coproporphyrinogen III + 2 S-adenosyl-L-methionine = protoporphyrinogen IX + 2 5'-deoxyadenosine + 2 L-methionine + 2 CO2 [RHEA:15425]

Sub-pathway: protoporphyrin-IX from protoporphyrinogen-IX
Step 1 of 1. Genes: SAMN05421786_11363 (A0A1N7QNS8)
  protoporphyrinogen IX + 3 A = protoporphyrin IX + 3 AH2 [RHEA:62000]

Pathway: protoporphyrin-IX biosynthesis (porphyrin-containing compound metabolism) in Chryseobacterium ureilyticum.
